Organism: Azoarcus olearius. Proteins placed by automatic annotation (unreviewed entries).

Sub-pathway: chorismate from D-erythrose 4-phosphate and phosphoenolpyruvate
Step 1 of 7: 3-deoxy-7-phosphoheptulonate synthase (EC 2.5.1.54). Genes: aroF (azo1669, A1K631), aroG (azo2788, A1K999)
  D-erythrose 4-phosphate + phosphoenolpyruvate + H2O = 7-phospho-2-dehydro-3-deoxy-D-arabino-heptonate + phosphate [RHEA:14717]
Step 3 of 7: 3-dehydroquinate dehydratase (EC 4.2.1.10). Genes: aroQ (azo0865, A1K3S7)
  3-dehydroquinate = 3-dehydroshikimate + H2O [RHEA:21096]
Step 5 of 7: shikimate kinase (EC 2.7.1.71). Genes: aroK (azo3055, A1KA16), aroK (azo3645, A1KBQ5)
  shikimate + ATP = 3-phosphoshikimate + ADP + H(+) [RHEA:13121]
Step 6 of 7: 3-phosphoshikimate 1-carboxyvinyltransferase (EC 2.5.1.19). Genes: aroA (azo1071, A1K4D3)
  3-phosphoshikimate + phosphoenolpyruvate = 5-O-(1-carboxyvinyl)-3-phosphoshikimate + phosphate [RHEA:21256]

Pathway: chorismate biosynthesis (metabolic intermediate biosynthesis) in Azoarcus olearius.
